Organism: Thioalkalivibrio denitrificans. Proteins placed by automatic annotation (unreviewed entries).

Sub-pathway: S-adenosylmethioninamine from S-adenosyl-L-methionine
Step 1 of 1: adenosylmethionine decarboxylase (EC 4.1.1.50). Genes: speD (B1C78_01500, A0A1V3NUZ5)
  S-adenosyl-L-methionine + H(+) = S-adenosyl 3-(methylsulfanyl)propylamine + CO2 [RHEA:15981]

Pathway: S-adenosylmethioninamine biosynthesis (amine and polyamine biosynthesis) in Thioalkalivibrio denitrificans.
